Slitrk3
Organism: Rattus norvegicus

Ligands in cell-cell communication lists:
Ptprd: listed by ConnectomeDB2025; inferred from the human pair; PMID 23345436
Ptprs (Receptor-type tyrosine-protein phosphatase S): listed by ConnectomeDB2025; inferred from the human pair; PMID 23345436